Organism: Tripterygium wilfordii
Source: MapMan bin assignment (PLAZA 5.0)

Genes assigned to this bin (99):
TWI53G0919, TWI74G0384, TWI60G0247, TWI39G0911, TWI31G0050, TWI39G0242, TWI36G1638, TWI77G0114, TWI53G1870, TWI56G0899, TWI75G0413, TWI18G0427, TWI79G1053, TWI81G0412, TWI56G0078, TWI81G0720, TWI09G0866, TWI79G1058, TWI13G0013, TWI75G0978, TWI38G1732, TWI32G0364, TWI18G1437, TWI75G0096, TWI39G0171,
TWI60G0837, TWI36G0112, TWI59G0243, TWI74G0918, TWI32G0908, TWI53G1254, TWI09G1344, TWI38G2104, TWI79G1785, TWI31G0499, TWI15G0588, TWI74G0920, TWI74G1384, TWI39G0477, TWI79G1105, TWI12G1204, TWI77G0846, TWI75G0400, TWI31G1311, TWI38G0661, TWI56G0682, TWI09G1415, TWI75G1592, TWI81G0811, TWI39G0870,
TWI39G1267, TWI34G1724, TWI23G0586, TWI79G1385, TWI81G0382, TWI74G0095, TWI74G0390, TWI73G0874, TWI38G2062, TWI34G0363, TWI39G0848, TWI12G1134, TWI39G1299, TWI81G0840, TWI63G1539, TWI09G0551, TWI53G1596, TWI12G0735, TWI23G0108, TWI31G0690, TWI79G1544, TWI39G0762, TWI74G1416, TWI39G0651, TWI74G0722,
TWI38G1705, TWI63G0444, TWI75G1815, TWI59G0288, TWI74G1589, TWI39G0834, TWI79G1566, TWI18G1107, TWI36G1162, TWI32G1193, TWI79G0957, TWI73G0148, TWI77G0136, TWI79G0367, TWI60G0220, TWI38G0330, TWI53G1634, TWI31G0286, TWI38G2203, TWI31G0948, TWI53G1446, TWI15G1057, TWI23G0602, TWI74G1398

MapMan bin: Protein homeostasis > proteolysis > serine-type peptidase activities > S10-class serine carboxypeptidase (SCPL)
Identifier: 19.4.2.2
Parent bin: Protein homeostasis > proteolysis > serine-type peptidase activities
